Organism: Pedobacter cryotolerans. Proteins placed by automatic annotation (unreviewed entries).

Sub-pathway: adenosylcobalamin from cob(II)yrinate a,c-diamide
Step 2 of 7: corrinoid adenosyltransferase (EC 2.5.1.17). Genes: FA045_13595 (A0A4U1BZQ7)
  2 cob(II)alamin + reduced [electron-transfer flavoprotein] + 2 ATP = 2 adenosylcob(III)alamin + 2 triphosphate + oxidized [electron-transfer flavoprotein] + 3 H(+) [RHEA:28671]
  2 cob(II)yrinate a,c diamide + reduced [electron-transfer flavoprotein] + 2 ATP = 2 adenosylcob(III)yrinate a,c-diamide + 2 triphosphate + oxidized [electron-transfer flavoprotein] + 3 H(+) [RHEA:11528]

Pathway: adenosylcobalamin biosynthesis (cofactor biosynthesis) in Pedobacter cryotolerans.
